Pathway: Cysteine and methionine metabolism - Leclercia sp. W17
KEGG pathway lee00270
Organism: Leclercia sp. W17 (Prokaryotes > Bacteria > Enterobacteria > Leclercia)
Projected from a reference pathway through KEGG orthologs, so not all of it need apply to this organism.
Class: Metabolism > Amino acid metabolism

Methionine salvage pathway (module M00034, complete in this genome)
1. L-Methionine => S-Adenosyl-L-methionine. Orthophosphate + Diphosphate + S-Adenosyl-L-methionine <=> ATP + L-Methionine + H2O (R00177, EC 2.5.1.6). Catalysed by S-adenosylmethionine synthetase: metK (DVA44_03945).
2. S-Adenosyl-L-methionine => S-Adenosylmethioninamine. S-Adenosyl-L-methionine + H+ <=> S-Adenosylmethioninamine + CO2 (R00178, EC 4.1.1.50). Catalysed by S-adenosylmethionine decarboxylase: DVA44_19990.
3. S-Adenosylmethioninamine => 5'-Methylthioadenosine. S-Adenosylmethioninamine + Putrescine <=> 5'-Methylthioadenosine + Spermidine (R01920, EC 2.5.1.16). Catalysed by spermidine synthase: DVA44_19985.
4. 5'-Methylthioadenosine => 5-Methylthio-D-ribose. 5'-Methylthioadenosine + H2O <=> Adenine + 5-Methylthio-D-ribose (R01401, EC 3.2.2.9). Catalysed by adenosylhomocysteine nucleosidase: mtnN (DVA44_19835).
5. 5-Methylthio-D-ribose => S-Methyl-5-thio-D-ribose 1-phosphate. ATP + 5-Methylthio-D-ribose <=> ADP + S-Methyl-5-thio-D-ribose 1-phosphate (R04143, EC 2.7.1.100). Catalysed by 5-methylthioribose kinase: DVA44_17675.
Alternative to steps 4-5: 5'-Methylthioadenosine => S-Methyl-5-thio-D-ribose 1-phosphate. 5'-Methylthioadenosine + Orthophosphate <=> Adenine + S-Methyl-5-thio-D-ribose 1-phosphate (R01402, EC 2.4.2.28). Catalysed by purine-nucleoside/S-methyl-5'-thioadenosine phosphorylase / adenosine deaminase: DVA44_05705.
6. S-Methyl-5-thio-D-ribose 1-phosphate <=> S-Methyl-5-thio-D-ribulose 1-phosphate (R04420, EC 5.3.1.23). Catalysed by methylthioribose-1-phosphate isomerase: mtnA (DVA44_17670).
7. S-Methyl-5-thio-D-ribulose 1-phosphate => 2,3-Diketo-5-methylthiopentyl-1-phosphate. S-Methyl-5-thio-D-ribulose 1-phosphate <=> 2,3-Diketo-5-methylthiopentyl-1-phosphate + H2O (R07392, EC 4.2.1.109). Catalysed by methylthioribulose-1-phosphate dehydratase: DVA44_17655.
8. 2,3-Diketo-5-methylthiopentyl-1-phosphate => 2-Hydroxy-3-keto-5-methylthiopentenyl-1-phosphate. Reaction R07393. No gene is listed for this step.
9. 2-Hydroxy-3-keto-5-methylthiopentenyl-1-phosphate => 1,2-Dihydroxy-5-(methylthio)pent-1-en-3-one. Reaction R07394. No gene is listed for this step.
Alternative to steps 8-9: 2,3-Diketo-5-methylthiopentyl-1-phosphate => 1,2-Dihydroxy-5-(methylthio)pent-1-en-3-one. 2,3-Diketo-5-methylthiopentyl-1-phosphate + H2O <=> 1,2-Dihydroxy-5-(methylthio)pent-1-en-3-one + Orthophosphate (R07395, EC 3.1.3.77). Catalysed by enolase-phosphatase E1: mtnC (DVA44_17660).
10. 1,2-Dihydroxy-5-(methylthio)pent-1-en-3-one => 4-Methylthio-2-oxobutanoic acid. 1,2-Dihydroxy-5-(methylthio)pent-1-en-3-one + Oxygen <=> 4-Methylthio-2-oxobutanoic acid + Formate (R07364, EC 1.13.11.54). Catalysed by 1,2-dihydroxy-3-keto-5-methylthiopentene dioxygenase: DVA44_17665.
11. 4-Methylthio-2-oxobutanoic acid => L-Methionine. 4-Methylthio-2-oxobutanoic acid + L-Glutamate <=> L-Methionine + 2-Oxoglutarate (R07396, EC 2.6.1.57). Catalysed by aromatic-amino-acid transaminase: DVA44_22310.

Methionine biosynthesis, aspartate => homoserine => methionine (module M00017, complete in this genome)
1. L-Aspartate => 4-Phospho-L-aspartate. ATP + L-Aspartate <=> ADP + 4-Phospho-L-aspartate (R00480, EC 2.7.2.4). Catalysed by aspartate kinase: lysC (DVA44_22435); bifunctional aspartokinase / homoserine dehydrogenase 1: DVA44_20515; bifunctional aspartokinase / homoserine dehydrogenase 2: DVA44_23060.
2. 4-Phospho-L-aspartate => L-Aspartate 4-semialdehyde. L-Aspartate 4-semialdehyde + Orthophosphate + NADP+ <=> 4-Phospho-L-aspartate + NADPH + H+ (R02291, EC 1.2.1.11). Catalysed by aspartate-semialdehyde dehydrogenase: asd (DVA44_01570).
3. L-Aspartate 4-semialdehyde <=> L-Homoserine. L-Homoserine + NAD+ <=> L-Aspartate 4-semialdehyde + NADH + H+ (R01773, EC 1.1.1.3). Catalysed by bifunctional aspartokinase / homoserine dehydrogenase 1: DVA44_20515; bifunctional aspartokinase / homoserine dehydrogenase 2: DVA44_23060. Alternatively: L-Homoserine + NADP+ <=> L-Aspartate 4-semialdehyde + NADPH + H+ (R01775, EC 1.1.1.3). Catalysed by bifunctional aspartokinase / homoserine dehydrogenase 1: DVA44_20515; bifunctional aspartokinase / homoserine dehydrogenase 2: DVA44_23060.
4. L-Homoserine <=> O-Succinyl-L-homoserine. Succinyl-CoA + L-Homoserine <=> CoA + O-Succinyl-L-homoserine (R01777, EC 2.3.1.46). Catalysed by homoserine O-succinyltransferase/O-acetyltransferase: DVA44_22505.
5. O-Succinyl-L-homoserine => L-Cystathionine. O-Succinyl-L-homoserine + L-Cysteine <=> L-Cystathionine + Succinate (R03260, EC 2.5.1.48). Catalysed by cystathionine gamma-synthase: DVA44_23065.
6. From the product of step 3: L-Homoserine => O-Phospho-L-homoserine. ATP + L-Homoserine <=> ADP + O-Phospho-L-homoserine (R01771, EC 2.7.1.39). Catalysed by homoserine kinase: DVA44_20510.
7. O-Phospho-L-homoserine => L-Cystathionine. Reaction R13363. No gene is listed for this step.
8. L-Cystathionine => L-Homocysteine. L-Cystathionine + H2O <=> L-Homocysteine + Ammonia + Pyruvate (R01286, EC 4.4.1.13). Catalysed by cysteine-S-conjugate beta-lyase: DVA44_03615; cysteine-S-conjugate beta-lyase: DVA44_13515.
9. L-Homocysteine => L-Methionine. 5-Methyltetrahydrofolate + L-Homocysteine <=> Tetrahydrofolate + L-Methionine (R00946, EC 2.1.1.13). Catalysed by 5-methyltetrahydrofolate--homocysteine methyltransferase: DVA44_22480. Alternatively: 5-Methyltetrahydropteroyltri-L-glutamate + L-Homocysteine <=> Tetrahydropteroyltri-L-glutamate + L-Methionine (R04405, EC 2.1.1.14). Catalysed by 5-methyltetrahydropteroyltriglutamate--homocysteine methyltransferase: DVA44_11335, DVA44_22645.

Cysteine biosynthesis, serine => cysteine (module M00021, complete in this genome)
1. L-Serine <=> O-Acetyl-L-serine. L-Serine + Acetyl-CoA <=> O-Acetyl-L-serine + CoA (R00586, EC 2.3.1.30). Catalysed by serine O-acetyltransferase: DVA44_00595.
2. O-Acetyl-L-serine + Hydrogen sulfide => L-Cysteine. O-Acetyl-L-serine + Hydrogen sulfide <=> L-Cysteine + Acetate (R00897, EC 2.5.1.47). Catalysed by cysteine synthase: cysK (DVA44_06465).

Cysteine biosynthesis, methionine => cysteine (module M00609, partly present)
1. L-Methionine => S-Adenosyl-L-methionine. Reaction R00177 (metK), as in step 1 of module M00034.
2. S-Adenosyl-L-methionine => S-Adenosyl-L-homocysteine. Reaction R10404. No gene is listed for this step.
3. S-Adenosyl-L-homocysteine => S-Ribosyl-L-homocysteine. S-Adenosyl-L-homocysteine + H2O <=> S-Ribosyl-L-homocysteine + Adenine (R00194, EC 3.2.2.9). Catalysed by adenosylhomocysteine nucleosidase: mtnN.
4. S-Ribosyl-L-homocysteine => L-Homocysteine. S-Ribosyl-L-homocysteine <=> (S)-4,5-Dihydroxypentane-2,3-dione + L-Homocysteine (R01291, EC 4.4.1.21). Catalysed by S-ribosylhomocysteine lyase: DVA44_05095.
5. L-Homocysteine => L-Cystathionine. Reaction R10305. No gene is listed for this step.
6. L-Cystathionine <=> L-Cysteine. Reaction R01001. No gene is listed for this step.

Further reactions
S-Adenosyl-L-methionine => S-Adenosyl-L-homocysteine. S-Adenosyl-L-methionine + DNA cytosine <=> S-Adenosyl-L-homocysteine + 5-Methylcytosine in DNA (R04858, EC 2.1.1.37). Catalysed by DNA (cytosine-5)-methyltransferase 1: dcm (DVA44_06685), DVA44_08185, DVA44_08525, DVA44_13485, DVA44_24955.
1,2-Dihydroxy-5-(methylthio)pent-1-en-3-one => 3-(Methylthio)propanoate. 1,2-Dihydroxy-5-(methylthio)pent-1-en-3-one + Oxygen <=> 3-(Methylthio)propanoate + Formate + CO (R07363, EC 1.13.11.53). Catalysed by 1,2-dihydroxy-3-keto-5-methylthiopentene dioxygenase: DVA44_17665.
L-Homocysteine => L-Methionine. S-Methyl-L-methionine + L-Homocysteine <=> 2 L-Methionine (R11063, EC 2.1.1.10). Catalysed by homocysteine S-methyltransferase: DVA44_19015.
L-Homoserine => O-Acetyl-L-homoserine. Acetyl-CoA + L-Homoserine <=> CoA + O-Acetyl-L-homoserine (R01776, EC 2.3.1.31). Catalysed by homoserine O-succinyltransferase/O-acetyltransferase: DVA44_22505.
O-Acetyl-L-homoserine => L-Homocysteine. O-Acetyl-L-homoserine + Thiosulfate + Thioredoxin + H+ <=> L-Homocysteine + Sulfite + Thioredoxin disulfide + Acetate (R02026). Catalysed by cystathionine gamma-synthase: DVA44_23065.
O-Acetyl-L-homoserine => L-Cystathionine. O-Acetyl-L-homoserine + L-Cysteine <=> L-Cystathionine + Acetate (R03217, EC 2.5.1.48). Catalysed by cystathionine gamma-synthase: DVA44_23065.
O-Succinyl-L-homoserine => 2-Oxobutanoate. O-Succinyl-L-homoserine + H2O <=> 2-Oxobutanoate + Succinate + Ammonia (R00999, EC 2.5.1.48). Catalysed by cystathionine gamma-synthase: DVA44_23065.
2-Oxobutanoate <=> (S)-2-Aminobutanoate. (S)-2-Aminobutanoate + 2-Oxoglutarate <=> 2-Oxobutanoate + L-Glutamate (R10991, EC 2.6.1.42). Catalysed by branched-chain amino acid aminotransferase: ilvE (DVA44_22905).
(S)-2-Aminobutanoate => gamma-L-Glutamyl-L-2-aminobutyrate. ATP + L-Glutamate + (S)-2-Aminobutanoate <=> ADP + Orthophosphate + gamma-L-Glutamyl-L-2-aminobutyrate (R10993, EC 6.3.2.2). Catalysed by glutamate---cysteine ligase: gshA (DVA44_05090).
O-Succinyl-L-homoserine => L-Homocysteine. O-Succinyl-L-homoserine + Hydrogen sulfide <=> L-Homocysteine + Succinate (R01288, EC 2.5.1.48). Catalysed by cystathionine gamma-synthase: DVA44_23065.
L-Cysteine <=> Pyruvate. L-Cysteine + H2O <=> Hydrogen sulfide + Pyruvate + Ammonia (R00782, EC 4.4.1.13, 4.4.1.28). Catalysed by cysteine-S-conjugate beta-lyase: DVA44_03615; cysteine-S-conjugate beta-lyase: DVA44_13515; L-cysteine desulfidase: DVA44_18570.
3-Sulfino-L-alanine => 3-Sulfinylpyruvate. 3-Sulfino-L-alanine + 2-Oxoglutarate <=> 3-Sulfinylpyruvate + L-Glutamate (R02619, EC 2.6.1.1). Catalysed by aspartate aminotransferase: DVA44_15930.
Mercaptopyruvate => 3-Mercaptolactate. 3-Mercaptolactate + NAD+ <=> Mercaptopyruvate + NADH + H+ (R03104, EC 1.1.1.27). Catalysed by L-lactate dehydrogenase: DVA44_12350.
Mercaptopyruvate => Pyruvate. Mercaptopyruvate + Thioredoxin <=> Hydrogen sulfide + Pyruvate + Thioredoxin disulfide (R03105, EC 2.8.1.2). Catalysed by thiosulfate/3-mercaptopyruvate sulfurtransferase: DVA44_06075.
L-Cysteine <=> Mercaptopyruvate. L-Cysteine + 2-Oxoglutarate <=> Mercaptopyruvate + Glutamate (R00896, EC 2.6.1.1). Catalysed by aspartate aminotransferase: DVA44_15930.
L-Cysteate <=> 3-Sulfopyruvate. L-Cysteate + 2-Oxoglutarate <=> 3-Sulfopyruvate + L-Glutamate (R02433, EC 2.6.1.1). Catalysed by aspartate aminotransferase: DVA44_15930.
L-Cysteine <=> D-Cysteine (R00903, EC 5.1.1.10). Catalysed by amino-acid racemase: DVA44_04455.
D-Cysteine => Pyruvate. D-Cysteine + H2O <=> Hydrogen sulfide + Ammonia + Pyruvate (R01874, EC 4.4.1.15). Catalysed by D-cysteine desulfhydrase: DVA44_08395.
L-Cystine => Thiocysteine. L-Cystine + H2O <=> Pyruvate + Ammonia + Thiocysteine (R02408, EC 4.4.1.13). Catalysed by cysteine-S-conjugate beta-lyase: DVA44_03615; cysteine-S-conjugate beta-lyase: DVA44_13515.
L-Serine => Dehydroalanine. L-Serine <=> Dehydroalanine + H2O (R00590, EC 4.3.1.17). Catalysed by L-serine dehydratase: DVA44_04660, DVA44_09440.
O-Phospho-L-serine <=> 3-Phosphonooxypyruvate. O-Phospho-L-serine + 2-Oxoglutarate <=> 3-Phosphonooxypyruvate + L-Glutamate (R04173, EC 2.6.1.52). Catalysed by phosphoserine aminotransferase: DVA44_16035.
3-Phosphonooxypyruvate <=> 3-Phospho-D-glycerate. 3-Phospho-D-glycerate + NAD+ <=> 3-Phosphonooxypyruvate + NADH + H+ (R01513, EC 1.1.1.95). Catalysed by D-3-phosphoglycerate dehydrogenase / 2-oxoglutarate reductase: DVA44_04125, DVA44_16610.
O-Phospho-L-serine => L-Cysteine. O-Phospho-L-serine + Hydrogen sulfide <=> L-Cysteine + Orthophosphate (R07274, EC 2.5.1.47). Catalysed by cysteine synthase: cysK.
O-Acetyl-L-serine => S-Sulfo-L-cysteine. O-Acetyl-L-serine + Thiosulfate <=> S-Sulfo-L-cysteine + Acetate (R03132, EC 2.5.1.144). Catalysed by S-sulfo-L-cysteine synthase (O-acetyl-L-serine-dependent): DVA44_06435.
L-Methionine S-oxide => L-Methionine. L-Methionine + Thioredoxin disulfide + H2O <=> L-Methionine S-oxide + Thioredoxin (R02025, EC 1.8.4.14). Catalysed by L-methionine (R)-S-oxide reductase: DVA44_09330.
(2R)-3-Sulfolactate <=> 3-Sulfopyruvate. (2R)-3-Sulfolactate + NAD+ <=> 3-Sulfopyruvate + NADH + H+ (R07136, EC 1.1.1.37). Catalysed by malate dehydrogenase: DVA44_02500.

Modules complete in this genome
Cysteine biosynthesis, serine => cysteine (M00021)
Methionine salvage pathway (M00034)
Methionine biosynthesis, aspartate => homoserine => methionine (M00017)
